L-Arabinose Degradation I (SMP0333954)

Organism: Providencia rettgeri DSM 1131
Category: Metabolite Pathway / Metabolic
Propagated by homology from SMP0002115

Summary
L-arabinose enters E. coli unphosphorylated via a low-affinity proton-driven transporter (AraE) or a high-affinity ATP-driven system (AraFGH). Following entry, it is converted to L-ribulose-5-phosphate by an isomerase and kinase. L-ribulose-5-phosphate is then converted by an epimerase to the pentose phosphate pathway intermediate, D-xylulose-5-phosphate. D-xylulose-5-phosphate then enters metabolism pathways to become precursor metabolites, reducing power and metabolic energy.

Compounds and other labels in the diagram
Adenosine diphosphate; Adenosine triphosphate; Hydrogen Ion; L-Arabinose; L-Ribulose;  L-ribulose 5-phosphate; Xylulose 5-phosphate

Reactions among these elements
1.  L-ribulose 5-phosphate => Xylulose 5-phosphate; enzyme: L-ribulose-5-phosphate 4-epimerase